AGORA2 Proteus vulgaris FDAARGOS 366: Glutathione metabolism
Organism: Proteus vulgaris FDAARGOS 366
7 reactions and 11 genes.
Reactions are grouped by the subsystem they have in other AGORA2 strains.

1. (5-Glutamyl)-peptide:amino-acid 5-glutamyltransferase, EC 2.3.2.2
   L-3-Cyanoalanine + L-glutamate + H+ <-> gamma-Glutamyl-beta-cyanoalanine + H2O  (cytoplasm)
   Genes: Proteus_vulgaris_FDAARGOS_366__.RAST.CDS.186
   MetaNetX MNXR74185

2. (5-Glutamyl)-peptide:amino-acid 5-glutamyltransferase, EC 2.3.2.2
   L-3-Cyanoalanine + L-glutamate + 2 H+ -> gamma-Glutamyl-3-aminopropiononitrile + CO2 + H2O  (cytoplasm)
   Genes: Proteus_vulgaris_FDAARGOS_366__.RAST.CDS.186
   MetaNetX MNXR79647

3. Alanyl Aminopeptidase (Cys-Gly), EC 3.4.11.1, 3.4.11.2, 3.4.11.23, 3.4.13.-, 3.4.13.18
   L-cysteinylglycine + H2O -> L-cysteine + Glycine  (cytoplasm)
   Genes: Proteus_vulgaris_FDAARGOS_366__.RAST.CDS.1494 or Proteus_vulgaris_FDAARGOS_366__.RAST.CDS.2798 or Proteus_vulgaris_FDAARGOS_366__.RAST.CDS.490 or Proteus_vulgaris_FDAARGOS_366__.RAST.CDS.3207 or Proteus_vulgaris_FDAARGOS_366__.RAST.CDS.3515 or Proteus_vulgaris_FDAARGOS_366__.RAST.CDS.2477 or Proteus_vulgaris_FDAARGOS_366__.RAST.CDS.1890 or Proteus_vulgaris_FDAARGOS_366__.RAST.CDS.2477
   Rhea 28786; KEGG R00899; MetaNetX MNXR95828

4. Gamma-Glutamylcysteine Synthetase, EC 6.3.2.2
   ATP + L-cysteine + L-glutamate -> ADP + gamma-L-Glutamyl-L-cysteine + H+ + phosphate  (cytoplasm)
   Genes: Proteus_vulgaris_FDAARGOS_366__.RAST.CDS.3502
   Rhea 13288; KEGG R00894; MetaNetX MNXR100074

5. Glutathione Synthetase, EC 6.3.2.3
   ATP + gamma-L-Glutamyl-L-cysteine + Glycine -> ADP + Reduced glutathione + H+ + phosphate  (cytoplasm)
   Genes: Proteus_vulgaris_FDAARGOS_366__.RAST.CDS.3538
   Rhea 13560; KEGG R00497; MetaNetX MNXR100450

6. glutathione disulfide reductase, EC 1.8.1.7
   2 Reduced glutathione + NADP+ <-> Oxidized glutathione + H+ + NADPH  (cytoplasm)
   Genes: Proteus_vulgaris_FDAARGOS_366__.RAST.CDS.1064
   MetaNetX MNXR2826

7. Gamma-glutamyltransferase, EC 2.3.2.2
   L-cysteinylglycine + L-glutamate -> Reduced glutathione + H2O  (cytoplasm)
   Genes: Proteus_vulgaris_FDAARGOS_366__.RAST.CDS.186
   MetaNetX MNXR31648

Genes: Proteus_vulgaris_FDAARGOS_366__.RAST.CDS.186, Proteus_vulgaris_FDAARGOS_366__.RAST.CDS.1494, Proteus_vulgaris_FDAARGOS_366__.RAST.CDS.2798, Proteus_vulgaris_FDAARGOS_366__.RAST.CDS.490, Proteus_vulgaris_FDAARGOS_366__.RAST.CDS.3207, Proteus_vulgaris_FDAARGOS_366__.RAST.CDS.3515, Proteus_vulgaris_FDAARGOS_366__.RAST.CDS.2477, Proteus_vulgaris_FDAARGOS_366__.RAST.CDS.1890, Proteus_vulgaris_FDAARGOS_366__.RAST.CDS.3502, Proteus_vulgaris_FDAARGOS_366__.RAST.CDS.1064, Proteus_vulgaris_FDAARGOS_366__.RAST.CDS.3538